1-deoxy-D-xylulose 5-phosphate biosynthesis in Ichthyenterobacterium magnum

Class: Metabolic intermediate biosynthesis. Proteins placed by automatic annotation (unreviewed entries).

Sub-pathway: 1-deoxy-D-xylulose 5-phosphate from D-glyceraldehyde 3-phosphate and pyruvate
Step 1 of 1: 1-deoxy-D-xylulose-5-phosphate synthase (EC 2.2.1.7). Genes: dxs (BXY80_1021, A0A420DXJ8)
  D-glyceraldehyde 3-phosphate + pyruvate + H(+) = 1-deoxy-D-xylulose 5-phosphate + CO2 [RHEA:12605]
